Glycerophospholipid metabolism in Pseudomonas syringae pv. coryli

Class: Membrane lipid metabolism. Proteins placed by automatic annotation (unreviewed entries).

Member: glycerol-3-phosphate dehydrogenase [NAD(P)(+)] (EC 1.1.1.94); glycerol-3-phosphate dehydrogenase (NAD(+)) (EC 1.1.1.8). Genes: gpsA (ALO75_04400, A0A0P9NEN6)
  sn-glycerol 3-phosphate + NAD(+) = dihydroxyacetone phosphate + NADH + H(+) [RHEA:11092]
  sn-glycerol 3-phosphate + NADP(+) = dihydroxyacetone phosphate + NADPH + H(+) [RHEA:11096]
